A KEGG organism pathway
Organism: Coccomyxa subellipsoidea (Eukaryotes > Plants > Green algae > Trebouxiophyceae)
Genes are placed on KEGG's reference pathway by orthology. The organism may not use every step.

Genes:
COCSUDRAFT_12888: hypothetical protein [K03217]
COCSUDRAFT_15426: hypothetical protein [K03217]
COCSUDRAFT_39658: hypothetical protein [K03217]
COCSUDRAFT_12244: hypothetical protein [K03070; EC 7.4.2.8]
COCSUDRAFT_64511: protein translocase subunit secA, chloroplastic [K03070; EC 7.4.2.8]
COCSUDRAFT_26298: signal recognition particle protein [K03106; EC 3.6.5.4]
COCSUDRAFT_53432: 54-kd signal recognition particle specific protein [K03106; EC 3.6.5.4]
COCSUDRAFT_35157: cell division transporter substrate-binding protein FtsY [K03110]
COCSUDRAFT_29889: SecY protein [K10956]
COCSUDRAFT_65897: hypothetical protein [K09481]
COCSUDRAFT_52925: secE/sec61-gamma protein [K07342]
COCSUDRAFT_64104: hypothetical protein [K12275]
COCSUDRAFT_48909: hypothetical protein [K09540]
COCSUDRAFT_64083: binding protein 1 [K09490; EC 5.6.1.10]
COCSUDRAFT_9523: signal recognition particle, SRP9 subunit [K03109]
COCSUDRAFT_52830: signal recognition particle, SRP14 subunit [K03104]
COCSUDRAFT_65205: hypothetical protein [K03108]
COCSUDRAFT_68021: hypothetical protein [K03107]
COCSUDRAFT_58702: hypothetical protein [K03105]
COCSUDRAFT_36425: SRP54-domain-containing protein [K13431]
COCSUDRAFT_16340: P-loop containing nucleoside triphosphate hydrolase protein [K12272]
COCSUDRAFT_22859: anion-transporting ATPase [K01551; EC 7.3.2.7, 7.3.-.-]
COCSUDRAFT_29034: ArsAB family transporter: arsenite [K01551; EC 7.3.2.7, 7.3.-.-]
COCSUDRAFT_65140: hypothetical protein [K23387]
COCSUDRAFT_52226: hypothetical protein [K22384]
COCSUDRAFT_47108: DUF788-domain-containing protein [K27164]
COCSUDRAFT_33505: twin arginine-targeting protein trans [K03116]
COCSUDRAFT_29662: Tat family transporter: protein export TatC [K03118]
COCSUDRAFT_8365: LexA/Signal peptidase [K03100; EC 3.4.21.89]
COCSUDRAFT_83646: hypothetical protein [K12946; EC 3.4.-.-]
COCSUDRAFT_42744: hypothetical protein [K12947; EC 3.4.-.-]
COCSUDRAFT_65651: signal peptidase 22 kDa subunit [K12948; EC 3.4.-.-]
COCSUDRAFT_19234: signal peptidase complex I [K13280; EC 3.4.21.89]
COCSUDRAFT_30848: LexA/Signal peptidase [K09647; EC 3.4.21.-]
COCSUDRAFT_52799: LexA/Signal peptidase [K09648; EC 3.4.21.-]

This pathway is Protein export - Coccomyxa subellipsoidea.
KEGG pathway csl03060
Class: Genetic Information Processing > Folding, sorting and degradation
